L-lysine degradation via saccharopine pathway in Neokomagataea tanensis

Class: Amino-acid degradation. Proteins placed by automatic annotation (unreviewed entries).

Sub-pathway: glutaryl-CoA from L-lysine
Step 6 of 6: dihydrolipoyllysine-residue succinyltransferase (EC 2.3.1.61). Genes: sucB (D5366_04300, A0A4Y6V7U4)
  N(6)-[(R)-dihydrolipoyl]-L-lysyl-[protein] + succinyl-CoA = N(6)-[(R)-S(8)-succinyldihydrolipoyl]-L-lysyl-[protein] + CoA [RHEA:15213]
